Protoheme biosynthesis in Xenorhabdus beddingii

Class: Porphyrin-containing compound metabolism. Proteins placed by automatic annotation (unreviewed entries).

Sub-pathway: protoheme from protoporphyrin-IX
Step 1 of 1: protoporphyrin ferrochelatase (EC 4.98.1.1); coproporphyrin ferrochelatase (EC 4.99.1.9). Genes: hemH (Xbed_00518, A0A1Y2SSV3)
  heme b + 2 H(+) = protoporphyrin IX + Fe(2+) [RHEA:22584]
  Fe-coproporphyrin III + 2 H(+) = coproporphyrin III + Fe(2+) [RHEA:49572]

Not placed at a step:
Other members. Genes: Xbed_00903 (A0A1Y2SRK1)
